Propanoate degradation in Bifidobacterium moukalabense DSM 27321

Class: Organic acid metabolism. Proteins placed by automatic annotation (unreviewed entries).

Member: aconitate hydratase (EC 4.2.1.3); 2-methylisocitrate dehydratase (EC 4.2.1.99). Genes: BMOU_0162 (W4NCE4)
  citrate = D-threo-isocitrate [RHEA:10336]
  (2S,3R)-3-hydroxybutane-1,2,3-tricarboxylate = 2-methyl-cis-aconitate + H2O [RHEA:17941]
Member: 3-isopropylmalate dehydratase (EC 4.2.1.33). Genes: leuC (BMOU_1560, W4N862)
  (2R,3S)-3-isopropylmalate = (2S)-2-isopropylmalate [RHEA:32287]
